Organism: Oryza sativa ssp. japonica
Source: MapMan bin assignment (PLAZA 5.0)

Genes assigned to this bin (1):
- LOC4348843 (large ribosomal subunit protein uL11m)

MapMan bin: Protein biosynthesis > organelle machinery > mitochondrial ribosome > large ribosomal subunit proteome > component mtRPL11
Identifier: 17.7.1.1.11
Parent bin: Protein biosynthesis > organelle machinery > mitochondrial ribosome > large ribosomal subunit proteome
